Organism: Aeoliella mucimassa. Proteins placed by automatic annotation (unreviewed entries).

Member: glycine hydroxymethyltransferase (EC 2.1.2.1). Genes: glyA (Pan181_10470, A0A518AJE9)
  (6R)-5,10-methylene-5,6,7,8-tetrahydrofolate + glycine + H2O = (6S)-5,6,7,8-tetrahydrofolate + L-serine [RHEA:15481]
Member: methylenetetrahydrofolate reductase (NADH) (EC 1.5.1.54); methylenetetrahydrofolate reductase [NAD(P)H] (EC 1.5.1.20). Genes: metF (Pan181_14290, A0A518AKJ3)
  (6S)-5-methyl-5,6,7,8-tetrahydrofolate + NAD(+) = (6R)-5,10-methylene-5,6,7,8-tetrahydrofolate + NADH + H(+) [RHEA:19821]
Member: methylenetetrahydrofolate dehydrogenase (NADP(+)) (EC 1.5.1.5); methenyltetrahydrofolate cyclohydrolase (EC 3.5.4.9). Genes: folD (Pan181_47440, A0A518AUV6)
  (6R)-5,10-methylene-5,6,7,8-tetrahydrofolate + NADP(+) = (6R)-5,10-methenyltetrahydrofolate + NADPH [RHEA:22812]
  (6R)-5,10-methenyltetrahydrofolate + H2O = (6R)-10-formyltetrahydrofolate + H(+) [RHEA:23700]

Pathway: tetrahydrofolate interconversion (one-carbon metabolism) in Aeoliella mucimassa.
